Pathway: Starch and sucrose metabolism - Mycobacterium ulcerans
KEGG pathway mul00500
Organism: Mycobacterium ulcerans (Prokaryotes > Bacteria > Actinomycetota > Mycobacterium)
Derived from the reference map by orthology, which does not show that the pathway is active here.
Class: Metabolism > Carbohydrate metabolism

[Glycogen biosynthesis, glucose-1P => glycogen/starch (module M00854, complete in this genome)]
1) D-Glucose 1-phosphate => UDP-glucose. UTP + D-Glucose 1-phosphate <=> Diphosphate + UDP-glucose (R00289, EC 2.7.7.9). Catalysed by UTP--glucose-1-phosphate uridylyltransferase: galU (MUL_4693).
2) UDP-glucose => Amylose. UDP-glucose + Amylose <=> UDP + Amylose (R00292, EC 2.4.1.11). Catalysed by glycogen synthase: MUL_1919.
3) From the substrate of step 1: D-Glucose 1-phosphate => ADP-glucose. ATP + D-Glucose 1-phosphate <=> Diphosphate + ADP-glucose (R00948, EC 2.7.7.27). Catalysed by glucose-1-phosphate adenylyltransferase: glgC (MUL_4526).
4) ADP-glucose => Amylose. Reaction R02421. No gene is listed for this step.
5) Amylose <=> Starch (R02110, EC 2.4.1.18). Catalysed by 1,4-alpha-glucan branching enzyme: glgB (MUL_3936); 1,4-alpha-glucan branching enzyme: MUL_1920.

[Trehalose biosynthesis, D-glucose-1P => trehalose (module M00565, partly present)]
1) D-Glucose 1-phosphate => ADP-glucose. Reaction R00948 (glgC), as in step 3 of module M00854.
2) ADP-glucose => Amylose. Reaction R02421. No gene is listed for this step.
3) Amylose => Starch. Reaction R02110 (glgB, MUL_1920), as in step 5 of module M00854.
4) Starch => Maltodextrin. Starch + n H2O <=> (n+1) Maltodextrin (R11261, EC 3.2.1.68). Catalysed by isoamylase: treX (MUL_1555).
5) Maltodextrin <=> 1-alpha-D-[(1->4)-alpha-D-Glucosyl](n-1)-alpha-D-glucopyranoside (R01824, EC 5.4.99.15). Catalysed by (1->4)-alpha-D-glucan 1-alpha-D-glucosylmutase: treY (MUL_1554).
6) 1-alpha-D-[(1->4)-alpha-D-Glucosyl](n-1)-alpha-D-glucopyranoside => alpha,alpha-Trehalose. 1-alpha-D-[(1->4)-alpha-D-Glucosyl](n-1)-alpha-D-glucopyranoside + H2O <=> alpha,alpha-Trehalose + Maltodextrin (R11256, EC 3.2.1.141). Catalysed by maltooligosyltrehalose trehalohydrolase: treZ (MUL_1553).

[Glycogen degradation, glycogen => glucose-6P (module M00855, partly present)]
1) Starch => D-Glucose 1-phosphate. Starch + Orthophosphate <=> Amylose + D-Glucose 1-phosphate (R02111, EC 2.4.1.1). Catalysed by glycogen phosphorylase: glgP (MUL_3934); 4-alpha-glucanotransferase: malQ (MUL_3094).
2) D-Glucose 1-phosphate <=> D-Glucose 6-phosphate (R08639, EC 5.4.2.2). Catalysed by phosphoglucomutase: pgmA (MUL_3442).

[Further reactions]
- D-Glucose => D-Glucose 6-phosphate. ATP + D-Glucose <=> ADP + D-Glucose 6-phosphate (R00299, EC 2.7.1.2). Catalysed by glucokinase: MUL_0739.
- alpha,alpha-Trehalose => D-Glucose. alpha,alpha-Trehalose + H2O <=> 2 D-Glucose (R00010, EC 3.2.1.28). Catalysed by alpha,alpha-trehalase: MUL_3664.
- D-Glucose 6-phosphate <=> D-Fructose 6-phosphate (R00771, EC 5.3.1.9). Catalysed by glucose-6-phosphate isomerase: pgi (MUL_4416).
- UDP-glucose + D-Glucose 6-phosphate => alpha,alpha'-Trehalose 6-phosphate. UDP-glucose + alpha-D-Glucose 6-phosphate <=> UDP + alpha,alpha'-Trehalose 6-phosphate (R02737, EC 2.4.1.15). Catalysed by trehalose 6-phosphate synthase: otsA (MUL_4052).
- alpha,alpha'-Trehalose 6-phosphate => alpha,alpha-Trehalose. alpha,alpha'-Trehalose 6-phosphate + H2O <=> alpha,alpha-Trehalose + Orthophosphate (R02778, EC 3.1.3.12). Catalysed by trehalose 6-phosphate phosphatase: otsB2 (MUL_0921).
- alpha-Maltose 1-phosphate => Amylose. alpha-Maltose 1-phosphate + Amylose(n) <=> Orthophosphate + Amylose(n+2) (R09994, EC 2.4.99.16). Catalysed by starch synthase (maltosyl-transferring): MUL_3935.
- Cellobiose => D-Glucose. Cellobiose + H2O <=> 2 D-Glucose (R00306, EC 3.2.1.21). Catalysed by beta-glucosidase: bglS (MUL_1080).
- Cellodextrin => Cellobiose + D-Glucose. Cellodextrin + (n-2) H2O <=> (n-2) D-Glucose + Cellobiose (R02887, EC 3.2.1.21). Catalysed by beta-glucosidase: bglS.
- Starch <=> Dextrin + Maltose (R02112, EC 3.2.1.1, 3.2.1.133). Catalysed by cyclomaltodextrinase / maltogenic alpha-amylase / neopullulanase: treS_1 (MUL_3001); maltose alpha-D-glucosyltransferase / alpha-amylase: treS (MUL_4797).
- Maltose <=> alpha,alpha-Trehalose (R01557, EC 5.4.99.16). Catalysed by maltose alpha-D-glucosyltransferase / alpha-amylase: treS.
- Maltose => D-Glucose + Amylose. Amylose + n D-Glucose <=> n Maltose (R05196, EC 2.4.1.25). Catalysed by 4-alpha-glucanotransferase: malQ.
- Maltose => alpha-Maltose 1-phosphate. ATP + Maltose <=> ADP + alpha-Maltose 1-phosphate (R09945, EC 2.7.1.175). Catalysed by maltokinase: MUL_4796.
- Cyclomaltodextrin => Maltodextrin. Cyclomaltodextrin + H2O <=> Maltodextrin (R03122, EC 3.2.1.54). Catalysed by cyclomaltodextrinase / maltogenic alpha-amylase / neopullulanase: treS_1.
- Maltodextrin => Maltose. Maltodextrin + H2O <=> Maltose (R11262, EC 3.2.1.1, 3.2.1.133). Catalysed by cyclomaltodextrinase / maltogenic alpha-amylase / neopullulanase: treS_1; maltose alpha-D-glucosyltransferase / alpha-amylase: treS.
- D-Fructose => D-Fructose 6-phosphate. ATP + D-Fructose <=> ADP + D-Fructose 6-phosphate (R00760, EC 2.7.1.4). Catalysed by fructokinase: pfkB (MUL_4435).
- beta-D-Glucoside => D-Glucose. beta-D-Glucoside + H2O <=> D-Glucose + ROH (R03527, EC 3.2.1.21). Catalysed by beta-glucosidase: bglS.

[Compounds on the reference map, across all species]
UDP-glucose; D-Glucose; D-Fructose 6-phosphate; Sucrose; D-Glucose 6-phosphate; D-Fructose; D-Glucose 1-phosphate; Cellobiose; Maltose; Isomaltose; Starch; Dextran; GDP-glucose; ADP-glucose; CDP-glucose; beta-D-Glucose 1-phosphate; alpha,alpha'-Trehalose 6-phosphate; Amylose; Dextrin; Cellulose; beta-D-Glucoside; 1,3-beta-D-Glucan; Cyclomaltodextrin; alpha,alpha-Trehalose; alpha-D-Glucose 1,6-bisphosphate; Levanbiose; Cellodextrin; Maltodextrin; Sucrose 6'-phosphate; Maltose 6'-phosphate; (2,1-beta-D-Fructosyl)n; 6-Phospho-beta-D-glucosyl-(1,4)-D-glucose; 3-Ketosucrose; Levan; 1-alpha-D-[(1->4)-alpha-D-Glucosyl](n-1)-alpha-D-glucopyranoside; Sucrose 6-phosphate; alpha-Maltose 1-phosphate

[Modules complete in this genome]
- Glycogen biosynthesis, glucose-1P => glycogen/starch (M00854)

[Related pathways]
- Glycolysis / Gluconeogenesis; Amino sugar and nucleotide sugar metabolism
